1-deoxy-D-xylulose 5-phosphate biosynthesis in Rubripirellula reticaptiva

Class: Metabolic intermediate biosynthesis. Proteins placed by automatic annotation (unreviewed entries).

Sub-pathway: 1-deoxy-D-xylulose 5-phosphate from D-glyceraldehyde 3-phosphate and pyruvate
Step 1 of 1: 1-deoxy-D-xylulose-5-phosphate synthase (EC 2.2.1.7). Genes: dxs (Poly59_17230, A0A5C6F2S2)
  D-glyceraldehyde 3-phosphate + pyruvate + H(+) = 1-deoxy-D-xylulose 5-phosphate + CO2 [RHEA:12605]
